Organism: Aegilops tauschii
Source: MapMan bin assignment (PLAZA 5.0)

Genes assigned to this bin (1):
- AET7Gv21318900

MapMan bin: Photosynthesis > photophosphorylation > photosystem II > repair and reassembly cycle > protease (FtsH1/5)
Identifier: 1.1.1.4.1
Parent bin: Photosynthesis > photophosphorylation > photosystem II > repair and reassembly cycle
